Organism: Urinicoccus massiliensis. Proteins placed by automatic annotation (unreviewed entries).

Sub-pathway: UDP from UMP (UMPK route)
Step 1 of 1: UMP kinase (EC 2.7.4.22). Genes: pyrH (NCTC13150_00915, A0A8H2R177)
  UMP + ATP = UDP + ADP [RHEA:24400]

Sub-pathway: CTP from UDP
Step 2 of 2: CTP synthase (glutamine hydrolyzing) (EC 6.3.4.2). Genes: pyrG (NCTC13150_01687, A0A8H2M5X5)
  UTP + L-glutamine + ATP + H2O = CTP + L-glutamate + ADP + phosphate + 2 H(+) [RHEA:26426]
  L-glutamine + H2O = L-glutamate + NH4(+) [RHEA:15889]
  UTP + NH4(+) + ATP = CTP + ADP + phosphate + 2 H(+) [RHEA:16597]

Pathway: CTP biosynthesis via de novo pathway (pyrimidine metabolism) in Urinicoccus massiliensis.
